Pentose phosphate pathway - Halomonas aestuarii
KEGG pathway hsi00030
Organism: Halomonas aestuarii (Prokaryotes > Bacteria > other Gammaproteobacteria > Halomonas)
The steps and any description are KEGG's general ones. This genome's genes are matched to them by orthology.
Class: Metabolism > Carbohydrate metabolism

The pentose phosphate pathway is a process of glucose turnover that produces NADPH as reducing equivalents and pentoses as essential parts of nucleotides. There are two different phases in the pathway. One is irreversible oxidative phase in which glucose-6P is converted to ribulose-5P by oxidative decarboxylation, and NADPH is generated. The other is reversible non-oxidative phase in which phosphorylated sugars are interconverted to generate xylulose-5P, ribulose-5P, and ribose-5P. Phosphoribosyl pyrophosphate (PRPP) formed from ribose-5P is an activated compound used in the biosynthesis of histidine and purine/pyrimidine nucleotides. This pathway map also shows the Entner-Doudoroff pathway where 6-P-gluconate is dehydrated and then cleaved into pyruvate and glyceraldehyde-3P.

## Pentose phosphate pathway, non-oxidative phase, fructose-6P => ribose-5P (module M00007, complete in this genome)
1. D-Fructose 6-phosphate + D-Glyceraldehyde 3-phosphate <=> D-Erythrose 4-phosphate + D-Xylulose 5-phosphate (R01067, EC 2.2.1.1). Catalysed by transketolase: BOX17_06430.
2. D-Erythrose 4-phosphate + D-Fructose 6-phosphate <=> Sedoheptulose 7-phosphate + D-Glyceraldehyde 3-phosphate. Sedoheptulose 7-phosphate + D-Glyceraldehyde 3-phosphate <=> D-Erythrose 4-phosphate + D-Fructose 6-phosphate (R08575, EC 2.2.1.2). Catalysed by transaldolase: BOX17_13400.
3. Sedoheptulose 7-phosphate + D-Glyceraldehyde 3-phosphate <=> D-Ribose 5-phosphate + D-Xylulose 5-phosphate (R01641, EC 2.2.1.1). Catalysed by transketolase: BOX17_06430.
4. D-Xylulose 5-phosphate <=> D-Ribulose 5-phosphate. D-Ribulose 5-phosphate <=> D-Xylulose 5-phosphate (R01529, EC 5.1.3.1). Catalysed by ribulose-phosphate 3-epimerase: BOX17_02885.
5. D-Ribulose 5-phosphate <=> D-Ribose 5-phosphate. D-Ribose 5-phosphate <=> D-Ribulose 5-phosphate (R01056, EC 5.3.1.6). Catalysed by ribose 5-phosphate isomerase A: BOX17_08030.

## Entner-Doudoroff pathway, glucose-6P => glyceraldehyde-3P + pyruvate (module M00008, complete in this genome)
1. beta-D-Glucose 6-phosphate => D-Glucono-1,5-lactone 6-phosphate. beta-D-Glucose 6-phosphate + NADP+ <=> D-Glucono-1,5-lactone 6-phosphate + NADPH + H+ (R02736, EC 1.1.1.363, 1.1.1.49). Catalysed by glucose-6-phosphate 1-dehydrogenase: BOX17_03905.
2. D-Glucono-1,5-lactone 6-phosphate => 6-Phospho-D-gluconate. D-Glucono-1,5-lactone 6-phosphate + H2O <=> 6-Phospho-D-gluconate (R02035, EC 3.1.1.31). Catalysed by 6-phosphogluconolactonase: BOX17_03900.
3. 6-Phospho-D-gluconate => 2-Dehydro-3-deoxy-6-phospho-D-gluconate. 6-Phospho-D-gluconate <=> 2-Dehydro-3-deoxy-6-phospho-D-gluconate + H2O (R02036, EC 4.2.1.12). Catalysed by phosphogluconate dehydratase: BOX17_03875.
4. 2-Dehydro-3-deoxy-6-phospho-D-gluconate <=> D-Glyceraldehyde 3-phosphate + Pyruvate (R05605, EC 4.1.2.14). Catalysed by 2-dehydro-3-deoxyphosphogluconate aldolase / (4S)-4-hydroxy-2-oxoglutarate aldolase: BOX17_03895.

## Pentose phosphate pathway (Pentose phosphate cycle) (module M00004, partly present)
1. beta-D-Glucose 6-phosphate => D-Glucono-1,5-lactone 6-phosphate. Reaction R02736 (BOX17_03905), as in step 1 of module M00008. Alternatively: beta-D-Glucose 6-phosphate + NAD+ <=> D-Glucono-1,5-lactone 6-phosphate + NADH + H+ (R10907, EC 1.1.1.363). Catalysed by glucose-6-phosphate 1-dehydrogenase: BOX17_03905.
2. D-Glucono-1,5-lactone 6-phosphate => 6-Phospho-D-gluconate. Reaction R02035 (BOX17_03900), as in step 2 of module M00008.
3. 6-Phospho-D-gluconate => D-Ribulose 5-phosphate. Reaction R01528 or R10221. No gene is listed for this step.
4. D-Ribulose 5-phosphate <=> D-Xylulose 5-phosphate. Reaction R01529 (BOX17_02885), as in step 4 of module M00007.
5. From the product of step 3: D-Ribulose 5-phosphate <=> D-Ribose 5-phosphate. Reaction R01056 (BOX17_08030), as in step 5 of module M00007.
6. D-Ribose 5-phosphate + D-Xylulose 5-phosphate <=> Sedoheptulose 7-phosphate + D-Glyceraldehyde 3-phosphate. Reaction R01641 (BOX17_06430), as in step 3 of module M00007.
7. Sedoheptulose 7-phosphate + D-Glyceraldehyde 3-phosphate <=> D-Erythrose 4-phosphate + D-Fructose 6-phosphate. Reaction R08575 (BOX17_13400), as in step 2 of module M00007.
8. D-Erythrose 4-phosphate + D-Xylulose 5-phosphate <=> D-Fructose 6-phosphate + D-Glyceraldehyde 3-phosphate. Reaction R01067 (BOX17_06430), as in step 1 of module M00007.
9. D-Fructose 6-phosphate <=> alpha-D-Glucose 6-phosphate. alpha-D-Glucose 6-phosphate <=> D-Fructose 6-phosphate (R13199, EC 5.3.1.9). Catalysed by glucose-6-phosphate isomerase: BOX17_03270, BOX17_08465.
10. alpha-D-Glucose 6-phosphate <=> beta-D-Glucose 6-phosphate (R02739, EC 5.3.1.9). Catalysed by glucose-6-phosphate isomerase: BOX17_03270, BOX17_08465.

## Formaldehyde assimilation, ribulose monophosphate pathway (module M00345, partly present)
1. D-Ribulose 5-phosphate + Formaldehyde <=> D-arabino-Hex-3-ulose 6-phosphate. Reaction R05338. No gene is listed for this step.
2. D-arabino-Hex-3-ulose 6-phosphate <=> D-Fructose 6-phosphate. Reaction R05339. No gene is listed for this step.
3. D-Fructose 6-phosphate => D-Fructose 1,6-bisphosphate. ATP + D-Fructose 6-phosphate <=> ADP + D-Fructose 1,6-bisphosphate (R00756, EC 2.7.1.11). Catalysed by ATP-dependent phosphofructokinase / diphosphate-dependent phosphofructokinase: BOX17_13800.
4. D-Fructose 1,6-bisphosphate <=> D-Glyceraldehyde 3-phosphate. D-Fructose 1,6-bisphosphate <=> Glycerone phosphate + D-Glyceraldehyde 3-phosphate (R01068, EC 4.1.2.13). Catalysed by fructose-bisphosphate aldolase, class II: BOX17_06450; fructose-bisphosphate aldolase, class I: BOX17_06435.

## Further reactions
D-Ribose 5-phosphate <=> 5-Phospho-alpha-D-ribose 1-diphosphate. ATP + D-Ribose 5-phosphate <=> AMP + 5-Phospho-alpha-D-ribose 1-diphosphate (R01049, EC 2.7.6.1). Catalysed by ribose-phosphate pyrophosphokinase: BOX17_02605, BOX17_02200.
D-Fructose 6-phosphate <=> D-Fructose 1,6-bisphosphate. Diphosphate + D-Fructose 6-phosphate <=> Orthophosphate + D-Fructose 1,6-bisphosphate (R00764, EC 2.7.1.90). Catalysed by ATP-dependent phosphofructokinase / diphosphate-dependent phosphofructokinase: BOX17_13800.
alpha-D-Glucose 6-phosphate <=> beta-D-Fructose 6-phosphate (R02740, EC 5.3.1.9). Catalysed by glucose-6-phosphate isomerase: BOX17_03270, BOX17_08465.
D-Glycerate => 2-Phospho-D-glycerate. D-Glycerate + ATP <=> 2-Phospho-D-glycerate + ADP (R08572, EC 2.7.1.165). Catalysed by glycerate 2-kinase: BOX17_04375.
D-Ribose <=> D-Ribose 5-phosphate. ATP + D-Ribose <=> ADP + D-Ribose 5-phosphate (R01051, EC 2.7.1.15). Catalysed by ribokinase: BOX17_15695.
alpha-D-Ribose 1-phosphate <=> D-Ribose 5-phosphate (R01057, EC 5.4.2.2, 5.4.2.7). Catalysed by phosphopentomutase: BOX17_12050; phosphomannomutase / phosphoglucomutase: BOX17_09815.
2-Deoxy-D-ribose 1-phosphate <=> 2-Deoxy-D-ribose 5-phosphate (R02749, EC 5.4.2.7). Catalysed by phosphopentomutase: BOX17_12050.
2-Deoxy-D-ribose 5-phosphate <=> D-Glyceraldehyde 3-phosphate. 2-Deoxy-D-ribose 5-phosphate <=> D-Glyceraldehyde 3-phosphate + Acetaldehyde (R01066, EC 4.1.2.4). Catalysed by deoxyribose-phosphate aldolase: BOX17_12060.
Deoxyribose <=> 2-Deoxy-D-ribose 5-phosphate. 2-Deoxy-D-ribose 5-phosphate + ADP <=> Deoxyribose + ATP (R02750, EC 2.7.1.15). Catalysed by ribokinase: BOX17_15695.

## Modules complete in this genome
PRPP biosynthesis, ribose-5P => PRPP (M00005)
Pentose phosphate pathway, non-oxidative phase, fructose-6P => ribose-5P (M00007)
Entner-Doudoroff pathway, glucose-6P => glyceraldehyde-3P + pyruvate (M00008)
